Organism: Brassica rapa
Source: MapMan bin assignment (PLAZA 5.0)

Genes assigned to this bin (1):
- BraA04t17665Z

MapMan bin: Polyamine metabolism > putrescine biosynthesis > plastidial/nuclear pathway > N-carbamoylputrescine amidohydrolase
Identifier: 8.1.1.3
Parent bin: Polyamine metabolism > putrescine biosynthesis > plastidial/nuclear pathway
